Type IX secretion/gliding motility system in Candidate division WOR-3 bacterium

Genome GCA_020341755.1 (Other_Bacteria); 6 of 17 orthologous groups present.

- PorQ, Type IX secretion system outer membrane component PorQ (COG6068): JSW02_04700 (UCC12826.1, 278 aa), JSW02_07620 (UCC11216.1, 277 aa), JSW02_10860 (UCC11828.1, 275 aa)
- PorV, Type IX secretion system outer membrane component PorV/LptO (COG6071): JSW02_04785 (UCC12843.1, 320 aa), JSW02_08380 (UCC11358.1, 335 aa), JSW02_09255 (UCC11526.1, 339 aa)
- PorX, Response regulator PorX of type IX secretion system, combines REC and PglZ domains (COG6076): JSW02_02925 (UCC12503.1, 502 aa)
- SprA, Type IX secretion system outer membrane translocon component Sov/SprA (COG6073): JSW02_08630 (UCC11406.1, 1800 aa)
- CTD-A, Type IX system secreted protein, contains C-terminal sorting domain type A (COG6083): JSW02_00430 (UCC12034.1, 365 aa), JSW02_00870 (UCC12116.1, 472 aa), JSW02_00910 (UCC12124.1, 503 aa), JSW02_01075 (UCC12156.1, 656 aa), JSW02_01115 (UCC12164.1, 1144 aa), JSW02_01260 (UCC12193.1, 607 aa), JSW02_01270 (UCC12195.1, 594 aa), JSW02_01285 (UCC12198.1, 507 aa), JSW02_01355 (UCC12211.1, 531 aa), JSW02_01370 (UCC12214.1, 488 aa), JSW02_01545 (UCC12248.1, 304 aa), JSW02_01550 (UCC12249.1, 961 aa), JSW02_01575 (UCC12254.1, 420 aa), JSW02_01735 (UCC12283.1, 526 aa), JSW02_01740 (UCC12284.1, 526 aa), JSW02_02140 (UCC12358.1, 405 aa), JSW02_02410 (UCC12408.1, 730 aa), JSW02_02570 (UCC12438.1, 242 aa), JSW02_02840 (UCC12488.1, 763 aa), JSW02_03035 (UCC12523.1, 526 aa), JSW02_03245 (UCC12560.1, 647 aa), JSW02_03325 (UCC12575.1, 920 aa), JSW02_03355 (UCC12580.1, 565 aa), JSW02_03360 (UCC12581.1, 882 aa), JSW02_03625 (UCC12630.1, 539 aa), JSW02_03645 (UCC12634.1, 570 aa), JSW02_03685 (UCC12642.1, 212 aa), JSW02_03960 (UCC12692.1, 491 aa), JSW02_04025 (UCC12705.1, 86 aa), JSW02_04030 (UCC12706.1, 1277 aa), JSW02_04075 (UCC12714.1, 323 aa), JSW02_04130 (UCC12722.1, 563 aa), JSW02_04190 (UCC12734.1, 501 aa), JSW02_04340 (UCC12761.1, 418 aa), JSW02_04365 (UCC12766.1, 291 aa), JSW02_04455 (UCC12782.1, 381 aa), JSW02_04560 (UCC12801.1, 543 aa), JSW02_04755 (UCC12837.1, 200 aa), JSW02_04950 (UCC12875.1, 274 aa), JSW02_05120 (UCC12907.1, 252 aa), JSW02_05160 (UCC12915.1, 991 aa), JSW02_05165 (UCC12916.1, 615 aa), JSW02_05190 (UCC12921.1, 448 aa), JSW02_05290 (UCC12941.1, 668 aa), JSW02_05385 (UCC12960.1, 354 aa), JSW02_05705 (UCC13019.1, 1253 aa), JSW02_05750 (UCC13027.1, 427 aa), JSW02_05755 (UCC13028.1, 448 aa), JSW02_05960 (UCC10914.1, 656 aa), JSW02_05980 (UCC10918.1, 1258 aa), JSW02_05985 (UCC10919.1, 1220 aa), JSW02_06335 (UCC10979.1, 487 aa), JSW02_06340 (UCC10980.1, 540 aa), JSW02_06380 (UCC10987.1, 999 aa), JSW02_06385 (UCC10988.1, 479 aa), JSW02_06470 (UCC11005.1, 435 aa), JSW02_06565 (UCC11023.1, 1268 aa), JSW02_06670 (UCC11044.1, 790 aa), JSW02_06775 (UCC11064.1, 748 aa), JSW02_06780 (UCC11065.1, 1034 aa), JSW02_06785 (UCC11066.1, 1262 aa), JSW02_06790 (UCC11067.1, 681 aa), JSW02_07100 (UCC11122.1, 420 aa), JSW02_07245 (UCC11148.1, 368 aa), JSW02_07410 (UCC11179.1, 638 aa), JSW02_07420 (UCC11181.1, 290 aa), JSW02_07525 (UCC11199.1, 528 aa), JSW02_07530 (UCC11200.1, 1271 aa), JSW02_07710 (UCC11233.1, 174 aa), JSW02_08000 (UCC11288.1, 369 aa), JSW02_08010 (UCC11290.1, 307 aa), JSW02_08035 (UCC11295.1, 253 aa), JSW02_08360 (UCC11354.1, 458 aa), JSW02_08415 (UCC11365.1, 421 aa), JSW02_08440 (UCC11370.1, 761 aa), JSW02_08455 (UCC11373.1, 578 aa), JSW02_08495 (UCC11381.1, 965 aa), JSW02_08690 (UCC11418.1, 371 aa), JSW02_08840 (UCC11447.1, 440 aa), JSW02_08845 (UCC13138.1, 454 aa), JSW02_09060 (UCC11488.1, 535 aa), JSW02_09110 (UCC11497.1, 393 aa), JSW02_09180 (UCC11511.1, 995 aa), JSW02_09185 (UCC11512.1, 989 aa), JSW02_09190 (UCC11513.1, 589 aa), JSW02_09195 (UCC11514.1, 1150 aa), JSW02_09240 (UCC11523.1, 511 aa), JSW02_09245 (UCC11524.1, 309 aa), JSW02_09385 (UCC11551.1, 698 aa), JSW02_09720 (UCC11611.1, 566 aa), JSW02_09895 (UCC11645.1, 751 aa), JSW02_09970 (UCC11660.1, 516 aa), JSW02_10085 (UCC11683.1, 510 aa), JSW02_10280 (UCC11719.1, 340 aa), JSW02_10285 (UCC11720.1, 1030 aa), JSW02_10500 (UCC11761.1, 874 aa), JSW02_10565 (UCC11771.1, 919 aa), JSW02_10670 (UCC11791.1, 273 aa), JSW02_10790 (UCC11815.1, 834 aa), JSW02_10810 (UCC11819.1, 543 aa), JSW02_10815 (UCC11820.1, 560 aa), JSW02_10840 (UCC11825.1, 335 aa), JSW02_10865 (UCC11829.1, 401 aa), JSW02_10945 (UCC11843.1, 385 aa)
- CTD-B, Type IX system secreted protein, contains C-terminal sorting domain type B (COG6085): JSW02_02675 (UCC12457.1, 422 aa)
Not found in this genome: PorK (COG6063), PorL (COG6064), PorM (COG6065), PorN (COG6066), PorP (COG6067), PorT (COG6069), PorU (COG6070), PorW (COG6072), Plug (COG6074), SprB (COG6075), CTD-C (COG6086)
